Retinol metabolism in Anas zonorhyncha

Class: Cofactor metabolism. Proteins placed by automatic annotation (unreviewed entries).

Member: NADP-retinol dehydrogenase (EC 1.1.1.300). Genes: ENSAZOG00000002090.1 (A0A8B9U6H4)
  all-trans-retinol + NADP(+) = all-trans-retinal + NADPH + H(+) [RHEA:25033]
